Burkholderia pseudomallei MSHR511
=================================

Carbohydrate-active enzymes of this genome, by CAZy family (locus or protein name [GenBank protein]).
Taxonomy ID: 1249474
Lineage: cellular organisms; Bacteria; Pseudomonadati; Pseudomonadota; Betaproteobacteria; Burkholderiales; Burkholderiaceae; Burkholderia; pseudomallei group; Burkholderia pseudomallei
Glycoside Hydrolases (GH) in 38 proteins; GlycosylTransferases (GT) in 73 proteins; Carbohydrate Esterases (CE) in 4 proteins; Auxiliary Activitys (AA) in 4 proteins; Carbohydrate-Binding Modules (CBM) in 13 proteins

GH2
  BBQ_2816 [AHG34191.1]
GH3
  BBQ_1886 [AHG36021.1]
  BBQ_883 [AHG35874.1]
  BBQ_4486 [AHG37954.1]
GH8
  BBQ_4565 (BcsZ) [AHG36913.1]
GH13
  BBQ_1954 (TreS) [AHG34905.1]
  BBQ_1959 (TreY) [AHG32959.1]
GH15
  BBQ_2338 [AHG32754.1]
GH15+CBM20
  BBQ_3542 (CgA) [AHG36748.1]
GH18+CBM5+CBM5
  BBQ_1624 [AHG35320.1]
GH20
  BBQ_2907 (ChB) [AHG34654.1]
GH23
  BBQ_4624 [AHG36404.1]
  BBQ_684 [AHG35408.1]
  BBQ_3167 [AHG33602.1]
GH23+CBM50+CBM50
  BBQ_2097 [AHG35500.1]
GH24
  BBQ_2001 [AHG34498.1]
GH32
  BBQ_5653 [AHG37457.1]
GH36
  BBQ_4043 (fragment) [AHG37424.1]
GH37
  BBQ_5523 [AHG36275.1]
GH39
  BBQ_1825 [AHG33385.1]
  BBQ_4151 [AHG38211.1]
GH73
  BBQ_3579 [AHG36790.1]
  BBQ_3151 (FlgJ) [AHG34764.1]
GH77
  BBQ_1958 (MalQ) [AHG35969.1]
GH79
  BBQ_1949 [AHG33243.1]
GH92
  BBQ_6055 [AHG37804.1]
GH102
  BBQ_250 [AHG32739.1]
GH103
  BBQ_797 (MltB) [AHG32798.1]
GH176
  BBQ_5559 [AHG37648.1]
GHnc
  BBQ_3399 [AHG36117.1]
  BBQ_5425 [AHG38333.1]
  BBQ_18 (RlpA) [AHG35688.1]
  BBQ_1302 [AHG33708.1]
GHnc+GH13
  BBQ_1953 [AHG35835.1]
GT1
  BBQ_5659 [AHG38217.1]
  BBQ_4800 [AHG37704.1]
GT2
  BBQ_1114 [AHG35949.1]
  BBQ_4108 [AHG38634.1]
  BBQ_5656 [AHG38202.1]
  BBQ_645 [AHG35600.1]
  BBQ_1340 (ArnC) [AHG33153.1]
  BBQ_638 [AHG35183.1]
  BBQ_4570 (BcsA) [AHG36780.1]
  BBQ_3928 [AHG38513.1]
  BBQ_635 [AHG34714.1]
  BBQ_2319 [AHG35706.1]
  BBQ_3852 [AHG36469.1]
  BBQ_636 [AHG35826.1]
  BBQ_5458 [AHG37436.1]
  BBQ_5772 [AHG38592.1]
  BBQ_3857 [AHG38049.1]
  BBQ_3944 [AHG36668.1]
  BBQ_5768 [AHG37668.1]
  BBQ_4303 [AHG36348.1]
GT2+GT2
  BBQ_637 [AHG34912.1]
GT4
  BBQ_506 [AHG33899.1]
  BBQ_2269 [AHG32751.1]
  BBQ_3521 [AHG35660.1]
  BBQ_1312 [AHG36085.1]
  BBQ_4306 [AHG37316.1]
  BBQ_2324 [AHG34898.1]
  BBQ_3861 [AHG36888.1]
  BBQ_902 [AHG34732.1]
  BBQ_644 [AHG34027.1]
  BBQ_4307 [AHG36345.1]
  BBQ_537 [AHG33189.1]
  BBQ_2820 [AHG32781.1]
  BBQ_2807 [AHG35069.1]
  BBQ_2321 [AHG34486.1]
  BBQ_3854 [AHG37421.1]
  BBQ_2823 [AHG35360.1]
  BBQ_501 (fragment) [AHG34922.1]
GT4+GT4
  BBQ_4458 [AHG36854.1]
GT9
  BBQ_2658 (RfaF) [AHG34829.1]
  BBQ_725 (RfaC) [AHG33000.1]
  BBQ_648 (RfaC) [AHG33941.1]
  BBQ_3853 [AHG36319.1]
  BBQ_3850 [AHG37576.1]
  BBQ_2323 [AHG35351.1]
  BBQ_2320 (fragment) [AHG35437.1]
GT19
  BBQ_1190 (LpxB) [AHG35955.1]
GT20
  BBQ_900 (OtsA) [AHG36081.1]
  BBQ_2404 (OtsA) [AHG33762.1]
GT21
  BBQ_3136 [AHG33544.1]
  BBQ_912 [AHG34887.1]
GT28
  BBQ_276 (MurG) [AHG36150.1]
GT30
  BBQ_650 [AHG34296.1]
GT41
  BBQ_3511 [AHG33750.1]
GT51
  BBQ_3797 [AHG36591.1]
  BBQ_1233 [AHG36073.1]
  BBQ_120 [AHG33630.1]
  BBQ_5972 [AHG37119.1]
  BBQ_5323 (PbpC) [AHG38545.1]
  BBQ_330 (MtgA) [AHG35412.1]
GT60
  BBQ_3633 [AHG37492.1]
GT83
  BBQ_1343 [AHG32957.1]
GT104
  BBQ_886 [AHG35337.1]
GT107+GT107
  BBQ_500 (fragment) [AHG32746.1]
GT112
  BBQ_4654 (TibC) [AHG38006.1]
GT119
  BBQ_275 (FtsW) [AHG33002.1]
  BBQ_3250 (MrdB) [AHG33038.1]
GT121
  BBQ_2322 [AHG35750.1]
GTnc
  BBQ_4304 [AHG37732.1]
  BBQ_5770 (fragment) [AHG36620.1]
  BBQ_536 [AHG35151.1]
GTnc+GT25
  BBQ_3619 [AHG38116.1]
CE4
  BBQ_1218 [AHG33125.1]
CE9
  BBQ_2911 (NagA) [AHG33511.1]
CE11
  BBQ_522 [AHG35413.1]
  BBQ_283 (LpxC) [AHG35613.1]
AA10
  BBQ_5703 [AHG38011.1]
  BBQ_3494 [AHG34237.1]
CBM13+CBM13+AA5
  BBQ_4493 [AHG36996.1]
  BBQ_1934 (fragment) [AHG35766.1]
CBM48+GH13
  BBQ_1957 (TreZ) [AHG34146.1]
  BBQ_1955 (GlgB) [AHG33739.1]
  BBQ_1956 (GlgX) [AHG35801.1]
CBM50
  BBQ_1983 [AHG34945.1]
  BBQ_5191 [AHG36625.1]
  BBQ_1317 [AHG33267.1]
  BBQ_4391 [AHG38679.1]
  BBQ_1374 [AHG35168.1]